Organism: Jannaschia seohaensis. Proteins placed by automatic annotation (unreviewed entries).

Other members. Genes: lspA (BCF38_101402, A0A2Y9A156)

Pathway: lipoprotein biosynthesis (signal peptide cleavage) (protein modification) in Jannaschia seohaensis.
